# Carbapenem biosynthesis - Parasphingorhabdus cellanae
KEGG pathway parj00332
Organism: Parasphingorhabdus cellanae (Prokaryotes > Bacteria > Alphaproteobacteria > Parasphingorhabdus)
Derived from the reference map by orthology, which does not show that the pathway is active here.
Only part of this genome's gene assignments is listed here.
Class: Metabolism > Biosynthesis of other secondary metabolites

Reactions
L-Glutamate => L-Glutamyl 5-phosphate. ATP + L-Glutamate <=> ADP + L-Glutamyl 5-phosphate (R00239, EC 2.7.2.11). Catalysed by glutamate 5-kinase: J4G78_16340.
L-Glutamyl 5-phosphate => L-Glutamate 5-semialdehyde. L-Glutamate 5-semialdehyde + Orthophosphate + NADP+ <=> L-Glutamyl 5-phosphate + NADPH + H+ (R03313, EC 1.2.1.41). Catalysed by glutamate-5-semialdehyde dehydrogenase: J4G78_10200.
